ZNF416: predicted functional interactions
Reactome functional interaction network. Organism: Homo sapiens.

ZNF416 has a predicted functional interaction (classifier score) with SALL3 (0.89), SCRT1 (0.91), VEZF1 (0.89), ZBTB22 (0.89), ZFP82 (0.90), ZFY (0.89), ZIM3 (0.89), ZNF100 (0.89), ZNF101 (0.89), ZNF132 (0.89), ZNF14 (0.90), ZNF141 (0.89), ZNF142 (0.91), ZNF154 (0.89), ZNF157 (0.89), ZNF169 (0.89), ZNF17 (0.91), ZNF182 (0.89), ZNF208 (0.89), ZNF211 (0.95), ZNF213 (0.89), ZNF214 (0.89), ZNF221 (0.89), ZNF223 (0.89), ZNF225 (0.90), ZNF229 (0.89), ZNF251 (0.89), ZNF28 (0.89), ZNF304 (0.92), ZNF322 (0.89), ZNF329 (0.90), ZNF347 (0.89), ZNF354C (0.89), ZNF382 (0.89), ZNF383 (0.89), ZNF396 (0.89), ZNF417 (0.90), ZNF419 (0.89), ZNF433 (0.91), ZNF44 (0.89), ZNF440 (0.89), ZNF441 (0.89), ZNF442 (0.89), ZNF443 (0.89), ZNF454 (0.89), ZNF460 (0.89), ZNF461 (0.88), ZNF485 (0.89), ZNF486 (0.89), ZNF491 (0.89), ZNF497 (0.89), ZNF502 (0.90), ZNF510 (0.89), ZNF514 (0.89), ZNF517 (0.91), ZNF524 (0.89), ZNF528 (0.89), ZNF530 (0.89), ZNF534 (0.89), ZNF543 (0.89), ZNF547 (0.90), ZNF548 (0.89), ZNF550 (0.88), ZNF551 (0.88), ZNF554 (0.89), ZNF555 (0.89), ZNF559 (0.89), ZNF561 (0.89), ZNF563 (0.89), ZNF564 (0.89), ZNF568 (0.89), ZNF57 (0.91), ZNF571 (0.89), ZNF573 (0.89), ZNF575 (0.89), ZNF577 (0.89), ZNF584 (0.89), ZNF597 (0.89), ZNF611 (0.89), ZNF615 (0.89), ZNF621 (0.89), ZNF625 (0.89), ZNF627 (0.88), ZNF629 (0.89), ZNF630 (0.89), ZNF646 (0.89), ZNF653 (0.89), ZNF658 (0.90), ZNF670 (0.89), ZNF681 (0.89), ZNF682 (0.89), ZNF683 (0.89), ZNF684 (0.89), ZNF687 (0.89), ZNF689 (0.88), ZNF696 (0.89), ZNF700 (0.89), ZNF701 (0.89), ZNF708 (0.89), ZNF709 (0.89), ZNF713 (0.89), ZNF726 (0.89), ZNF75A (0.89), ZNF764 (0.89), ZNF773 (0.89), ZNF778 (0.89), ZNF791 (0.91), ZNF792 (0.89), ZNF799 (0.89), ZNF80 (0.89), ZNF800 (0.89), ZNF808 (0.89), ZNF81 (0.89), ZNF823 (0.89), ZNF844 (0.89), ZNF878 (0.89), ZSCAN25 (0.90), ZSCAN4 (0.89).